L-alanine degradation via dehydrogenase pathway in Paenilisteria rocourtiae

Class: Amino-acid degradation. Proteins placed by automatic annotation (unreviewed entries).

Sub-pathway: NH(3) and pyruvate from L-alanine
Step 1 of 1: alanine dehydrogenase (EC 1.4.1.1). Genes: DFP96_104129 (A0A4R6ZM72)
  L-alanine + NAD(+) + H2O = pyruvate + NH4(+) + NADH + H(+) [RHEA:18405]
